Organism: Mycobacteroides abscessus ATCC 19977. Proteins placed by automatic annotation (unreviewed entries).

Sub-pathway: chorismate from D-erythrose 4-phosphate and phosphoenolpyruvate
Step 1 of 7: 3-deoxy-7-phosphoheptulonate synthase (EC 2.5.1.54). Genes: MAB_0295 (B1MFJ4), MAB_1987 (B1MP18)
  D-erythrose 4-phosphate + phosphoenolpyruvate + H2O = 7-phospho-2-dehydro-3-deoxy-D-arabino-heptonate + phosphate [RHEA:14717]
Step 2 of 7: 3-dehydroquinate synthase (EC 4.2.3.4). Genes: aroB (MAB_2841c, B1MCE9)
  7-phospho-2-dehydro-3-deoxy-D-arabino-heptonate = 3-dehydroquinate + phosphate [RHEA:21968]
Step 4 of 7: shikimate dehydrogenase (NADP(+)) (EC 1.1.1.25). Genes: MAB_2848c (B1MCF6)
  shikimate + NADP(+) = 3-dehydroshikimate + NADPH + H(+) [RHEA:17737]
Step 5 of 7: shikimate kinase (EC 2.7.1.71). Genes: aroK (MAB_2842c, B1MCF0)
  shikimate + ATP = 3-phosphoshikimate + ADP + H(+) [RHEA:13121]
Step 6 of 7: 3-phosphoshikimate 1-carboxyvinyltransferase (EC 2.5.1.19). Genes: aroA (MAB_3546, B1MF16)
  3-phosphoshikimate + phosphoenolpyruvate = 5-O-(1-carboxyvinyl)-3-phosphoshikimate + phosphate [RHEA:21256]

Pathway: chorismate biosynthesis (metabolic intermediate biosynthesis) in Mycobacteroides abscessus ATCC 19977.
